Organism: Pyronema omphalodes CBS 100304. Proteins placed by automatic annotation (unreviewed entries).

Other members. Genes: PCON_06622 (U4KZ94), PCON_05786 (U4L7T6), PCON_13179 (U4LF64)

Pathway: oxidative phosphorylation (energy metabolism) in Pyronema omphalodes CBS 100304.
